# Protein homeostasis > proteolysis > metallopeptidase activities > M48-class metallopeptidase activities > zinc metalloprotease (STE24)

Organism: Zea mays
Source: MapMan bin assignment (MapMan store resource 537)

Genes assigned to this bin (3):
- LOC100192503 (uncharacterized LOC100192503)
- LOC127752396 (pentatricopeptide repeat-containing protein)
- Zm00001d013893

Identifier: 19.4.5.5.2
Parent bin: Protein homeostasis > proteolysis > metallopeptidase activities > M48-class metallopeptidase activities
